LPS lipid A biosynthesis in Bradyrhizobium jicamae

Class: Bacterial outer membrane biogenesis. Proteins placed by automatic annotation (unreviewed entries).

Member: UDP-3-O-(3-hydroxymyristoyl)glucosamine N-acyltransferase (EC 2.3.1.191). Genes: lpxD (CQ12_39535, A0A0R3LPI4), lpxD (CQ12_36740, A0A0R3LT33)
  a UDP-3-O-[(3R)-3-hydroxyacyl]-alpha-D-glucosamine + a (3R)-hydroxyacyl-[ACP] = a UDP-2-N,3-O-bis[(3R)-3-hydroxyacyl]-alpha-D-glucosamine + holo-[ACP] + H(+) [RHEA:53836]
Member: lipid-A-disaccharide synthase (EC 2.4.1.182). Genes: lpxB (CQ12_36765, A0A0R3LKQ8)
  a lipid X + a UDP-2-N,3-O-bis[(3R)-3-hydroxyacyl]-alpha-D-glucosamine = a lipid A disaccharide + UDP + H(+) [RHEA:67828]
